A KEGG organism pathway
Organism: Paenibacillus beijingensis (Prokaryotes > Bacteria > Bacilli > Paenibacillus)
Genes are placed on KEGG's reference pathway by orthology. The organism may not use every step.

Reaction sequence 1
Step 1: GDP-mannose => GDP-4-dehydro-6-deoxy-D-mannose. GDP-mannose <=> GDP-4-dehydro-6-deoxy-D-mannose + H2O (R00888, EC 4.2.1.47). Catalysed by GDPmannose 4,6-dehydratase: VN24_10070.
Step 2: GDP-4-dehydro-6-deoxy-D-mannose => GDP-L-fucose. GDP-L-fucose + NADP+ <=> GDP-4-dehydro-6-deoxy-D-mannose + NADPH + H+ (R05692, EC 1.1.1.271). Catalysed by GDP-L-fucose synthase: VN24_10065.

Reaction sequence 2 (genes listed for only part of it)
Step 1: D-Fructose 6-phosphate <=> D-Mannose 6-phosphate. D-Mannose 6-phosphate <=> D-Fructose 6-phosphate (R00772, EC 5.3.1.8). Catalysed by mannose-6-phosphate isomerase: VN24_02470.
Step 2: D-Mannose 6-phosphate <=> D-Mannose 1-phosphate. Reaction R01818. No gene is listed for this step.
Step 3: D-Mannose 1-phosphate => GDP-mannose. GTP + D-Mannose 1-phosphate <=> Diphosphate + GDP-mannose (R00885, EC 2.7.7.13). Catalysed by mannose-1-phosphate guanylyltransferase: VN24_04260, VN24_08450, VN24_10060, VN24_15605.

Further reactions
  D-Fructose => D-Fructose 6-phosphate. ATP + D-Fructose <=> ADP + D-Fructose 6-phosphate (R00760, EC 2.7.1.4). Catalysed by fructokinase: VN24_04725, VN24_14710.
  D-Fructose 6-phosphate => D-Fructose 1,6-bisphosphate. ATP + D-Fructose 6-phosphate <=> ADP + D-Fructose 1,6-bisphosphate (R00756, EC 2.7.1.11). Catalysed by 6-phosphofructokinase 1: VN24_00485.
  D-Fructose 1,6-bisphosphate => D-Fructose 6-phosphate. D-Fructose 1,6-bisphosphate + H2O <=> D-Fructose 6-phosphate + Orthophosphate (R00762, EC 3.1.3.11). Catalysed by fructose-1,6-bisphosphatase II: glpX (VN24_02945).
  D-Fructose 1,6-bisphosphate <=> D-Glyceraldehyde 3-phosphate. D-Fructose 1,6-bisphosphate <=> Glycerone phosphate + D-Glyceraldehyde 3-phosphate (R01068, EC 4.1.2.13). Catalysed by fructose-bisphosphate aldolase, class II: kbaY (VN24_10920).
  D-Glyceraldehyde 3-phosphate <=> Glycerone phosphate (R01015, EC 5.3.1.1). Catalysed by triosephosphate isomerase (TIM): tpiA (VN24_11205).
  D-Fructose 1-phosphate <=> Glycerone phosphate + D-Glyceraldehyde (R02568, EC 4.1.2.13). Catalysed by fructose-bisphosphate aldolase, class II: kbaY.
  D-Fructose 1-phosphate => D-Fructose 1,6-bisphosphate. ATP + D-Fructose 1-phosphate <=> ADP + D-Fructose 1,6-bisphosphate (R13203, EC 2.7.1.56). Catalysed by 1-phosphofructokinase: VN24_05225.
  D-Fructose => D-Fructose 1-phosphate. Protein N(pi)-phospho-L-histidine + D-Fructose <=> Protein histidine + D-Fructose 1-phosphate (R03232, EC 2.7.1.202). Catalysed by fructose PTS system EIIBC or EIIC component: VN24_05220.
  Fructan => D-Fructose. Fructan(n+1) + H2O <=> D-Fructose + Fructan(n) (R00879, EC 3.2.1.80). Catalysed by fructan beta-fructosidase: VN24_03650, VN24_04470, VN24_04825, VN24_16580.
  L-Rhamnulose => L-Rhamnulose 1-phosphate. ATP + L-Rhamnulose <=> ADP + L-Rhamnulose 1-phosphate (R03014, EC 2.7.1.5). Catalysed by rhamnulokinase: VN24_18750.
  D-Sorbitol <=> D-Fructose. D-Sorbitol + NAD+ <=> D-Fructose + NADH + H+ (R00875, EC 1.1.1.14). Catalysed by L-iditol 2-dehydrogenase: VN24_08855.
  L-Fuculose 1-phosphate => (S)-Lactaldehyde + Glycerone phosphate. L-Fuculose 1-phosphate <=> Glycerone phosphate + (S)-Lactaldehyde (R02262, EC 4.1.2.17). Catalysed by L-fuculose-phosphate aldolase: VN24_13665.
  D-Allose 6-phosphate <=> D-Allulose 6-phosphate (R09030, EC 5.3.1.6). Catalysed by ribose 5-phosphate isomerase B: VN24_08320.
  alpha-L-Fucopyranose <=> beta-L-Fucopyranose (R10764, EC 5.1.3.29). Catalysed by L-fucose mutarotase: VN24_05845.
  D-Mannitol 1-phosphate <=> D-Fructose 6-phosphate. D-Mannitol 1-phosphate + NAD+ <=> D-Fructose 6-phosphate + NADH + H+ (R00758, EC 1.1.1.17). Catalysed by mannitol-1-phosphate 5-dehydrogenase: VN24_23640, VN24_23795.

Name of this pathway: Fructose and mannose metabolism - Paenibacillus beijingensis
KEGG pathway pbj00051
Class: Metabolism > Carbohydrate metabolism

Modules complete in this genome
  GDP-L-Fuc biosynthesis, GDP-Man => GDP-L-Fuc (M01016)
